KBase model GCF_000316685.1, a genome-scale metabolic model of Synechococcus sp. PCC 6312: subsystems with one or two reactions
The model file names no subsystems; reactions are grouped by the subsystem or pathway that their identifiers have in BiGG, VMH, KEGG or MetaCyc, so a group may be only a fragment of its pathway.

(aminomethyl)phosphonate degradation
- H2O + PPi → 2 Phosphate + H+ in the cytosol. diphosphate phosphohydrolase (EC 3.6.1.1), encoded by SYN6312_RS07165.

Cysteine Metabolism
- H2S2O3 + O-Acetyl-L-serine + trdrd → Acetate + H+ + Sulfite + L-Cysteine + trdox in the cytosol. O3-acetyl-L-serine:thiosulfate 2-amino-2-carboxyethyltransferase (reducing, L-cysteine-forming) (EC 2.5.1.47, 2.5.1.49), encoded by SYN6312_RS01640 and SYN6312_RS12610.

Taurine and hypotaurine metabolism
- ATP + Acetate ⇌ ADP + Acetylphosphate in the cytosol. ATP:acetate phosphotransferase (EC 2.7.2.1, 2.7.2.15), encoded by SYN6312_RS12520.

Polycyclic aromatic hydrocarbon degradation
- NADH + O2 + 2 H+ + 1-Hydroxy-2-naphthoate → H2O + NAD + CO2 + 1,2-Naphthalenediol in the cytosol. 1-hydroxy-2-naphthoate,NADH:oxygen oxidoreductase (2-hydroxylating, decarboxylating) (EC 1.14.13.1, 1.14.13.135), encoded by SYN6312_RS04540.

Transport, Vacuolar
- H2O [cytosol] → H2O [extracellular space]. H2Ot5, no gene assigned.

Inositol phosphate metabolism
- H2O + Inositol 1-phosphate → Phosphate + L-Inositol in the cytosol. 1D-myo-Inositol 1-phosphate phosphohydrolase (EC 3.1.3.25), encoded by SYN6312_RS09100 and SYN6312_RS05940.
- H2O + Inositol 4-phosphate → Phosphate + L-Inositol in the cytosol. 1D-myo-Inositol 4-phosphate phosphohydrolase (EC 3.1.3.25), encoded by SYN6312_RS09100 and SYN6312_RS05940.

Purine and Pyrimidine Biosynthesis
- S-Dihydroorotate + Menaquinone 8 → Orotate + Menaquinol 8 in the cytosol. dihydroorotic acid (menaquinone-8) (EC 1.3.3.1), encoded by SYN6312_RS05155.

poly(ribitol phosphate) wall teichoic acid biosynthesis I (B. subtilis)
- UDP-N-acetyl-D-mannosamine + Undecaprenyl diphospho N-acetyl-glucosamine ⇌ UDP + N-Acetyl-beta-D-mannosaminyl-1,4-N-acetyl-D- glucosaminyldiphosphoundecaprenol in the cytosol. UDP-N-acetyl-D-mannosamine:N-acetyl-beta-D-glucosaminyldiphosphoundecaprenol beta-1,4-N-acetylmannosaminyltransferase (EC 2.4.1.187), encoded by SYN6312_RS04805.

Vitamin B12 metabolism
- 0.5 O2 + H+ + Precorrin 3A ⇌ Precorrin 3B in the cytosol. Precorrin 3A + Oxygen <=> Precorrin 3B, encoded by SYN6312_RS10680.

Teichoic acid biosynthesis
- Isopentenyldiphosphate + all-trans-Hexaprenyl diphosphate → PPi + H+ + all-trans-Heptaprenyl diphosphate in the cytosol. trans-hexaprenyltranstransferase (EC 2.5.1.-, 2.5.1.30), encoded by SYN6312_RS08365.

superpathway of phospholipid biosynthesis I (bacteria)
- Glycerol-3-phosphate + strcoa → CoA + 1-octadecanoyl-sn-glycerol 3-phosphate in the cytosol. acyl-CoA:sn-glycerol-3-phosphate 1-O-acyltransferase (EC 2.3.1.15), encoded by SYN6312_RS06080 and SYN6312_RS03755.

Peptidoglycan Metabolism
- ATP + NH3 + Undecaprenyl-diphospho-N-acetylmuramoyl-(N-acetylglucosamine)-L-alanyl-D-glutamyl-L-lysyl-D-alanyl-D-alanine → ADP + Phosphate + H+ + Undecaprenyl-diphospho-N-acetylmuramoyl-(N-acetylglucosamine)-L-alanyl-D-glutaminyl-L-lysyl-D-alanyl-D-alanine in the cytosol. Undecaprenyl-diphospho-N-acetylmuramoyl-(N-acetylglucosamine)- (EC 6.3.1.2), encoded by SYN6312_RS14475 and SYN6312_RS16090.

Aminobenzoate degradation
- H2O + Benzamide → NH3 + Benzoate in the cytosol. Acylamide aminohydrolase (EC 3.5.1.4), encoded by SYN6312_RS00210.
- H2O + 4-Nitrophenyl phosphate → Phosphate + PNP in the cytosol. 4-Nitrophenyl phosphate phosphohydrolase (EC 3.1.3.1, 3.1.3.2, 3.1.3.41), encoded by SYN6312_RS18980 and SYN6312_RS09725 and SYN6312_RS18380 and SYN6312_RS00325 and SYN6312_RS17660 and SYN6312_RS02180 and SYN6312_RS07390 and SYN6312_RS12835 and SYN6312_RS08350 and SYN6312_RS12145 and SYN6312_RS08265.

Sulfur metabolism
- APS + trdrd → AMP + H+ + Sulfite + trdox in the cytosol. AMP,sulfite:thioredoxin-disulfide oxidoreductase(adenosine-5'-phosphosulfate-forming) (EC 1.8.4.10), encoded by SYN6312_RS00140.
- 3-phosphoadenylylsulfate + trdrd → Adenosine 3-5-bisphosphate + H+ + Sulfite + trdox in the cytosol. adenosine 3',5'-bisphosphate,sulfite:oxidized-thioredoxin oxidoreductase (3'-phosphoadenosine-5'-phosphosulfate -forming) (EC 1.8.4.8), encoded by SYN6312_RS00140.

Transport, Outer Membrane Porin
- fe3 [extracellular space] → fe3 [cytosol]. FE3t4, encoded by SYN6312_RS06355 and SYN6312_RS06350.
- K+ [extracellular space] ⇌ K+ [cytosol]. Potassium uptake (EC 1.A.1.-.-), encoded by SYN6312_RS01090 and SYN6312_RS17095 and SYN6312_RS07855.

Transport, periplasmatic
- H+ [extracellular space] + Uridine [extracellular space] ⇌ H+ [cytosol] + Uridine [cytosol]. Uridine permease, encoded by SYN6312_RS00475.

Galactose metabolism
- ATP + D-Tagatose 6-phosphate ⇌ ADP + H+ + D-Tagatose 1,6-biphosphate in the cytosol. ATP:D-tagatose-6-phosphate 1-phosphotransferase (EC 2.7.1.11, 2.7.1.144, 2.7.1.56), encoded by SYN6312_RS02810.
- UDP-glucose ⇌ UDP-galactose in the cytosol. UDPglucose 4-epimerase (EC 5.1.3.2), encoded by SYN6312_RS03535.

Lipoic acid metabolism
- ATP + Lipoate ⇌ PPi + Lipoyl-AMP in the cytosol. ATP:lipoate adenylyltransferase (EC 2.7.7.63), encoded by SYN6312_RS06090.

superoxide radicals degradation
- 2 H+ + 2 O2- → O2 + H2O2 in the cytosol. Superoxide:superoxide oxidoreductase (EC 1.15.1.1), encoded by SYN6312_RS03270 or SYN6312_RS03805.

superpathway of chorismate metabolism
- H2O + GTP → Formate + H+ + 7,8-Dihydroneopterin 3'-triphosphate in the cytosol. GTP 7,8-8,9-dihydrolase (EC 3.5.4.16), encoded by SYN6312_RS07280.
- 1-4-Dihydroxy-2-naphthoate + Farnesylfarnesylgeraniol → CO2 + PPi + 2-Demethylmenaquinol 8 in the cytosol. 1,4-dihydroxy-2-naphthoate octaprenyltransferase (EC 2.5.1.74), no gene assigned.

Lysine degradation
- 2-Oxo-6-aminocaproate → H2O + H+ + delta1-Piperideine-2-carboxylate in the cytosol. 6-Amino-2-oxohexanoate cyclation, no gene assigned.

Nitrogen metabolism
- H+ + H2CO3 ⇌ H2O + CO2 in the cytosol. carbonate hydro-lyase (carbon-dioxide-forming) (EC 4.2.1.1), encoded by SYN6312_RS15210 and SYN6312_RS05150 and SYN6312_RS10475.
- 2 H2O + NH3 + 6 Oxidizedferredoxin ⇌ 8 H+ + Nitrite + 6 Reducedferredoxin in the cytosol. Ammonia:ferredoxin oxidoreductase (EC 1.7.7.1), encoded by SYN6312_RS05310.

Citric Acid Cycle
- Fumarate + Menaquinol 8 ⇌ Succinate + Menaquinone 8 in the cytosol. fumarate reductase (EC 1.3.99.1), encoded by SYN6312_RS01020 or (SYN6312_RS01020 and SYN6312_RS10880).
- Fumarate + 2-Demethylmenaquinol 8 ⇌ Succinate + 2-Demethylmenaquinone 8 in the cytosol. fumarate reductase (EC 1.3.99.1), encoded by SYN6312_RS01020 or (SYN6312_RS01020 and SYN6312_RS10880).

Dioxin degradation
- NADH + O2 + 2 H+ + SALC → H2O + NAD + CO2 + Catechol in the cytosol. salicylate,NADH:oxygen oxidoreductase (1-hydroxylating, decarboxylating) (EC 1.14.13.1), encoded by SYN6312_RS04540.

Oxidoreduction of electron transfer metabolites
- NADH [cytosol] + 4.5 H+ [cytosol] + Ubiquinone-8 [cytosol] ⇌ NAD [cytosol] + 3.5 H+ [extracellular space] + Ubiquinol-8 [cytosol]. NADH dehydrogenase (ubiquinone-8 & 3.5 protons) (EC 1.6.5.3), encoded by (SYN6312_RS03735 and SYN6312_RS12130 and SYN6312_RS07355 and SYN6312_RS03730 and SYN6312_RS07655 and SYN6312_RS12125) or SYN6312_RS00255.

rubber biosynthesis
- Isopentenyldiphosphate + Farnesyldiphosphate → PPi + H+ + trans,trans,cis-Geranylgeranyl diphosphate in the cytosol. Farnesyl diphosphate:Isopentenyl diphosphate farnesyl cistransferase (EC 2.5.1.-), encoded by SYN6312_RS06700.

Lipid A-core biosynthesis (E. coli K-12)
- 3 H+ + kdo2-lipid a + ADP-L-glycero-D-manno-heptose → ADP + heptosyl-kdo2-lipidA in the cytosol. heptosyltransferase I (LPS core synthesis) (EC 2.4.-.-), no gene assigned.
- ADP-L-glycero-D-manno-heptose + heptosyl-kdo2-lipidA ⇌ ADP + heptosyl-heptosyl-kdo2-lipidA in the cytosol. heptosyltransferase II (LPS core synthesis) (EC 2.-.-.-), encoded by SYN6312_RS08650.

Alanine and Aspartate Metabolism
- H2O + FAD + H+ + D-Alanine ⇌ NH3 + Pyruvate + FADH2 in the cytosol. D-Amino acid dehydrogenase (EC 1.4.99.1), encoded by SYN6312_RS14705.

heterolactic fermentation
- NAD + 6-Phospho-D-gluconate ⇌ NADH + CO2 + D-Ribulose5-phosphate in the cytosol. rxn11040 (EC 1.1.1.343, 1.1.1.44), encoded by SYN6312_RS05865.

ATP biosynthesis
- ADP [cytosol] + Phosphate [cytosol] + 4 H+ [extracellular space] ⇌ H2O [cytosol] + ATP [cytosol] + 3 H+ [cytosol]. F(1)-ATPase (EC 3.6.3.14, 7.1.2.2), encoded by SYN6312_RS10970 and SYN6312_RS10995 and SYN6312_RS10965 and SYN6312_RS06780 and SYN6312_RS06775 and SYN6312_RS08550.

adenosylcobalamin biosynthesis II (aerobic)
- S-Adenosyl-L-methionine + UroporphyrinogenIII ⇌ S-Adenosyl-homocysteine + H+ + Precorrin 1 in the cytosol. S-adenosyl-L-methionine:uroporphyrinogen-III C-methyltransferase (EC 2.1.1.107), encoded by SYN6312_RS05185 and SYN6312_RS18540 and SYN6312_RS10545 and SYN6312_RS18535.
- S-Adenosyl-L-methionine + Precorrin 1 ⇌ S-Adenosyl-homocysteine + Precorrin 2 in the cytosol. S-adenosyl-L-methionine:precorrin-1 C-methyltransferase (EC 2.1.1.107), encoded by SYN6312_RS18535 and SYN6312_RS05185 and SYN6312_RS10545 and SYN6312_RS18540.

D-Alanine metabolism
- L-Alanine ⇌ D-Alanine in the cytosol. alanine racemase (EC 5.1.1.1), encoded by SYN6312_RS15265.
- ATP + 2 D-Alanine → ADP + Phosphate + H+ + Ala-Ala in the cytosol. D-AlanineD-Alanine ligase (ADP-forming) (EC 6.3.2.4), no gene assigned.

Transport, extracellular
- H+ [extracellular space] + L-Lactate [extracellular space] ⇌ H+ [cytosol] + L-Lactate [cytosol]. L-lactate reversible transport via proton symport, encoded by SYN6312_RS01350 and SYN6312_RS01680.
- Ca2+ [extracellular space] + H+ [cytosol] → Ca2+ [cytosol] + H+ [extracellular space]. calcium transport in/out via proton antiporter (EC 2.A.19.-.-), no gene assigned.

superpathway of methylglyoxal degradation
- D-Lactate + Ubiquinone-8 → Pyruvate + Ubiquinol-8 in the cytosol. D-lactate dehydrogenase (EC 1.1.-.-, 1.1.2.4, 1.1.5.-), encoded by SYN6312_RS14190.

aerobic respiration I (cytochrome c)
- NADH + H+ + Ubiquinone-8 → NAD + Ubiquinol-8 in the cytosol. dihydronicotinamide adenine dinucleotide-coenzyme Q reductase (EC 1.6.5.2, 1.6.5.3, 1.6.5.9), encoded by SYN6312_RS01280 and SYN6312_RS16450.
- Succinate + Ubiquinone-8 ⇌ Fumarate + Ubiquinol-8 in the cytosol. fumarate reductase complex (i.e. FRD, involved in anaerobic respiration, repressed in aerobic respiration) (EC 1.3.5.1, 1.3.99.1), encoded by SYN6312_RS01020 or (SYN6312_RS01020 and SYN6312_RS10880).

ophiobolin F biosynthesis
- Isopentenyldiphosphate + Geranylgeranyl diphosphate → PPi + H+ + pendp in the cytosol. geranylgeranyl-diphosphate:isopentenyl-diphosphate transtransferase (EC 2.5.1.81), encoded by SYN6312_RS08365.

enterobacterial common antigen biosynthesis
- UDP-N-acetylglucosamine + Undecaprenylphosphate ⇌ UMP + Undecaprenyl diphospho N-acetyl-glucosamine in the cytosol. UDP-N-acetyl-D-glucosamine:undecaprenyl-phosphate N-acetyl-D-glucosamine phosphotransferase (EC 2.7.8.33), encoded by SYN6312_RS15470.

Quinone Biosynthesis
- Isopentenyldiphosphate + pendp → PPi + H+ + all-trans-Hexaprenyl diphosphate in the cytosol. PPTT (EC 2.5.1.-, 2.5.1.33), encoded by SYN6312_RS08365.

Benzoate degradation
- H+ + 4-Carboxymuconolactone → CO2 + 3-oxoadipate-enol-lactone in the cytosol. 4-Carboxymuconolactone carboxy-lyase (EC 4.1.1.44), encoded by SYN6312_RS10175.

Carbon fixation pathways in prokaryotes
- Fumarate + FADH2 → FAD + Succinate + H+ in the cytosol. Succinate:(acceptor) oxidoreductase (EC 1.3.99.1), encoded by SYN6312_RS01020 and SYN6312_RS10880.

Channel-type facilitator
- H+ [extracellular space] + K+ [cytosol] ⇌ H+ [cytosol] + K+ [extracellular space]. potassium transport out via proton antiport (EC 2.A.37.-.-), encoded by SYN6312_RS11825.

Styrene degradation
- H2O + Acrylamide → NH3 + Acrylate in the cytosol. AMID5 (EC 3.5.1.4), encoded by SYN6312_RS00210.

Nucleotide Metabolism
- AMP + Triphosphate ⇌ ADP + PPi in the cytosol. adenylate kinase (Inorganic triphosphate), encoded by SYN6312_RS15070.

arsenic detoxification (mammals)
- Arsenite [cytosol] ⇌ Arsenite [extracellular space]. arsenite transporter via uniport, encoded by SYN6312_RS02065 and SYN6312_RS15815.

superpathway of histidine, purine, and pyrimidine biosynthesis
- S-Dihydroorotate + Ubiquinone-8 → Orotate + Ubiquinol-8 in the cytosol. (S)-dihydroorotate:quinone oxidoreductase (EC 1.3.3.1, 1.3.5.2), encoded by SYN6312_RS05155.

Tryptophan metabolism
- H2O + Indole-3-acetamide → NH3 + Indoleacetate in the cytosol. Indole-3-acetamide amidohydrolase (EC 3.5.1.4), encoded by SYN6312_RS00210.

sedoheptulose bisphosphate bypass
- ATP + Sedoheptulose7-phosphate ⇌ ADP + H+ + Sedoheptulose 1,7-bisphosphate in the cytosol. ATP:Sedoheptulose 7-phosphate 1-phosphotransferase (EC 2.7.1.11), encoded by SYN6312_RS02810.

pentose phosphate pathway (oxidative branch) I
- NADP + D-glucose-6-phosphate ⇌ NADPH + H+ + 6-phospho-D-glucono-1-5-lactone in the cytosol. D-glucose-6-phosphate:NADP+ 1-oxidoreductase (EC 1.1.1.363, 1.1.1.49), encoded by SYN6312_RS13995.

L-leucine degradation I
- NAD + CoA + 4MOP → NADH + CO2 + Isovaleryl-CoA in the cytosol. 4-methyl-2-oxopentanoate:NAD+ oxidoreductase (CoA-mehtylpropanoylating) (EC 1.2.1.25), no gene assigned.

superpathway of purine nucleotides de novo biosynthesis II
- ATP + Formate + GAR → ADP + Phosphate + H+ + N-Formyl-GAR in the cytosol. glycinamide ribonucleotide transformylase (EC 2.1.2.-), no gene assigned.

L-isoleucine degradation I
- NAD + CoA + 3MOP → NADH + CO2 + 2-Methylbutyryl-CoA in the cytosol. (S)-3-methyl-2-oxopentanoate:NAD+ 2-oxidoreductase (CoA-methylbutanoylating) (EC 1.2.1.-, 1.2.1.25), no gene assigned.

Toluene degradation
- H2O + NADP + p-Hydroxybenzaldehyde → NADPH + 2 H+ + 4-Hydroxybenzoate in the cytosol. 4-Hydroxybenzaldehyde:NADP+ oxidoreductase (EC 1.2.1.7), no gene assigned.

L-lysine biosynthesis I
- Pyruvate + L-Aspartate4-semialdehyde → 2 H2O + H+ + Dihydrodipicolinate in the cytosol. L-Aspartate-4-semialdehyde hydro-lyase (adding pyruvate and cyclizing) (EC 4.2.1.52), no gene assigned.

Lipids
- 12 NADPH + Acetyl-CoA + 17 H+ + 6 Malonyl-CoA → 5 H2O + 12 NADP + 7 CoA + 6 CO2 + Myristic acid in the cytosol. b-ketoacyl synthetase (n-C14:0), no gene assigned.

Valine, leucine, and isoleucine metabolism
- NAD + 2-Isopropylmalate → NADH + CO2 + 4MOP in the cytosol. 3-isopropylmalate dehydrogenase, no gene assigned.

Fatty acid synthesis
- 16 NADPH + 15 H+ + Acetoacetyl-ACP + 7 Malonyl-acyl-carrierprotein- → 8 H2O + 16 NADP + 7 CO2 + 7 ACP + Octadecanoyl-ACP in the cytosol. Fatty acid biosynthesis (n-C18:0), no gene assigned.

long-chain fatty acid activation
- ATP + CoA + Myristic acid → PPi + AMP + H+ + Myristoyl-CoA in the cytosol. acyl-coenzyme A ligase (EC 6.2.1.3), no gene assigned.

superpathway of (Kdo)2-lipid A biosynthesis
- D-Ribulose5-phosphate → D-Arabinose5-phosphate in the cytosol. D-arabinose-5-phosphate aldose-ketose-isomerase (EC 5.3.1.13), no gene assigned.